COPI-mediated anterograde transport

Organism: Caenorhabditis elegans
Source: Reactome R-CEL-6807878

Inferred computationally, by protein orthology, from the curated human pathway; names of forms and residue numbers follow that pathway's proteins.

Part of: ER to Golgi Anterograde Transport

Evidence (PubMed): 22013193, 23378591, 9288971, 10825291, 8334707, 23732476, 15632110, 9323141

Steps, following the curated links (steps without a link are placed after those that make their inputs):

1. ARFGAPs stimulate ARF GTPase activity
Inputs: RAB1:GTP:GBF1:USO1:ARF:GTP:coatomer:ARFGAP1,2,3:PalmC-YKT6:p24 dimers:cargo:spectrin:ankyrin [endoplasmic reticulum-Golgi intermediate compartment membrane]
Outputs: RAB1:GTP:USO1:coatomer:PalmC-YKT6:p24 dimers:cargo:spectrin:anykrin [transport vesicle] + gbf-1 [cytosol] + ARF:GDP [cytosol] + ARFGAP1,2,3 [cytosol]
Catalyst: RAB1:GTP:GBF1:USO1:ARF:GTP:coatomer:ARFGAP1,2,3:PalmC-YKT6:p24 dimers:cargo:spectrin:ankyrin [endoplasmic reticulum-Golgi intermediate compartment membrane], GTPase activity (active unit: ARFs) (EC 3.6.5.-)
Where:
  RAB1:GTP:GBF1:USO1:ARF:GTP:coatomer:ARFGAP1,2,3:PalmC-YKT6:p24 dimers:cargo:spectrin:ankyrin = complex of p24 dimers, RAB1:GTP:GBF1:USO1:ARF:GTP:coatomer, Spectrin tetramer, Ghost homologue of Ankyrin, ykt-6, ARFGAP1,2,3, ERGIC-to-cis-Golgi cargo
  p24 dimers = any of TMED10 dimer, TMED2 dimer, TMED3 dimer, TMED7 dimer, TMED9 dimer
  TMED10 dimer = complex of 2 tmed-10
  TMED2 dimer = complex of 2 sel-9
  TMED3 dimer = complex of 2 tmed-3
  TMED7 dimer = complex of 2 tmed-3
  TMED9 dimer = complex of 2 Homologues of TMED9
  Homologues of TMED9 = any of tmed-12, tmed-4
  RAB1:GTP:GBF1:USO1:ARF:GTP:coatomer = complex of coatomer, RAB1:GTP:GBF1:USO1:ARF:GTP
  coatomer = complex of trimeric coatomer complex, tetrameric coatomer complex
  trimeric coatomer complex = complex of copa-1, copb-2, cope-1
  tetrameric coatomer complex = complex of copd-1, copb-1, copg-1, copz-1
  RAB1:GTP:GBF1:USO1:ARF:GTP = complex of RAB1:GTP:GBF1:USO1, ARF:GTP
  RAB1:GTP:GBF1:USO1 = complex of gbf-1, RAB1:GTP, USO1 homodimer
  RAB1:GTP = complex of rab-1, GTP
  USO1 homodimer = complex of 2 uso-1
  ARF:GTP = complex of GTP, ARFs
  ARFs = any of arf-5, ARF5 (arf-5), ARF1 (arf-1)
  arf-5: with N-myristoylglycine at 2
  Spectrin tetramer = complex of 2 SPTA:SPTB
  SPTA:SPTB = complex of Spectrin alpha chain, Spectrin beta chain
  Spectrin alpha chain = any of Homologues of SPTA1, spc-1
  Homologues of SPTA1 = any of SPTA1 (spc-2), spc-1
  Spectrin beta chain = any of unc-70(2-2137), sma-1
  ykt-6: with S-palmitoyl-L-cysteine at 194
  ARFGAP1,2,3 = any of ARFGAP2 (rfgp-2), ARFGAP1 (rfgp-1), ARFGAP3 (rfgp-2)
  ERGIC-to-cis-Golgi cargo = any of erd-2.1, nbet-1, cfh-1 {L-serine amide at 353}, TMED2:TMED10 tetramer:GPI-CD59, GPI-FOLR1
  TMED2:TMED10 tetramer:GPI-CD59, GPI-FOLR1 = complex of Homologues of GPI-CD59, TMED2:TMED10 tetramer
  Homologues of GPI-CD59 = any of nssp-38 {L-asparagine amide at 102}, GPI-CD59 (ZK757.10), GPI-CD59 (C15H9.11)
  GPI-CD59 (ZK757.10): with L-asparagine amide at 102
  GPI-CD59 (C15H9.11): with L-asparagine amide at 102
  TMED2:TMED10 tetramer = complex of 2 tmed-10, 2 sel-9
  RAB1:GTP:USO1:coatomer:PalmC-YKT6:p24 dimers:cargo:spectrin:anykrin = complex of ERGIC-to-cis-Golgi cargo, Spectrin tetramer, Ghost homologue of Ankyrin, p24 dimers, ykt-6, RAB1:GTP:USO1:coatomer
  RAB1:GTP:USO1:coatomer = complex of RAB1:GTP:USO1, coatomer
  RAB1:GTP:USO1 = complex of RAB1:GTP, USO1 homodimer
  ARF:GDP = complex of GDP, ARFs
Evidence (PubMed): 20637885, 19631211, 8253837
Next: step 6

2. RAB1:GTP recruits GBF1 to the ERGIC
Inputs: gbf-1 [cytosol] + RAB1:GTP [endoplasmic reticulum-Golgi intermediate compartment membrane] + USO1 homodimer [cytosol]
Outputs: RAB1:GTP:GBF1:USO1 [endoplasmic reticulum-Golgi intermediate compartment membrane]
Evidence (PubMed): 17429068, 22013193, 16926190, 17956946, 15813748, 12634853, 16633337, 18524849, 12047556, 16030262
Next: step 3

3. GBF1 recruits ARF:GDP to the ERGIC
Inputs: RAB1:GTP:GBF1:USO1 [endoplasmic reticulum-Golgi intermediate compartment membrane] + ARF:GDP [cytosol]
Outputs: RAB1:GTP:GBF1:USO1:ARF:GDP [endoplasmic reticulum-Golgi intermediate compartment membrane]
Where:
  RAB1:GTP:GBF1:USO1:ARF:GDP = complex of RAB1:GTP:GBF1:USO1, ARF:GDP
Evidence (PubMed): 17429068, 22013193, 11726511, 20357002, 16633337, 18524849, 16030262, 25436559
Next: step 4

4. GBF1 stimulates ARF nucleotide exchange
Inputs: ATP [cytosol] + RAB1:GTP:GBF1:USO1:ARF:GDP [endoplasmic reticulum-Golgi intermediate compartment membrane]
Outputs: ADP [cytosol] + RAB1:GTP:GBF1:USO1:ARF:GTP [endoplasmic reticulum-Golgi intermediate compartment membrane]
Catalyst: RAB1:GTP:GBF1:USO1:ARF:GDP [endoplasmic reticulum-Golgi intermediate compartment membrane], guanyl-nucleotide exchange factor activity (active unit: gbf-1)
Evidence (PubMed): 22013193, 15616190, 17956946, 15813748, 12047556
Next: step 5

5. Active ARF recruits coatomer
Inputs: coatomer [cytosol] + RAB1:GTP:GBF1:USO1:ARF:GTP [endoplasmic reticulum-Golgi intermediate compartment membrane]
Outputs: RAB1:GTP:GBF1:USO1:ARF:GTP:coatomer [endoplasmic reticulum-Golgi intermediate compartment membrane]
Evidence (PubMed): 1898986, 1631136, 16926190, 22304919, 10318838, 8505331, 16940185, 9114004, 17451557, 17360540, 8132710, 22013193, 10921873, 9751720, 18283113, 1680566, 21844168, 1957170

6. ERGIC-to-Golgi vesicles bind dynein:dynactin
Inputs: RAB1:GTP:USO1:coatomer:PalmC-YKT6:p24 dimers:cargo:spectrin:anykrin [transport vesicle] + Dynein:Dynactin:microtubule [cytosol]
Outputs: RAB1:GTP:USO1 coatomer:PalmC-YKT6:p24 dimers:cargo:anykrin:spectrin:dynein:dynactin:microtubules [transport vesicle]
Where:
  Dynein:Dynactin:microtubule = complex of Microtubule, Dynactin, Dynein complex
  Microtubule = complex of 13 Microtubule protofilament
  Dynactin = complex of Dynactin rod, Dynactin arm
  Dynactin rod = complex of Arp1 octameric polymer, ACTR10:DCTN4:DCTN5:DCTN6, Ghost homologue of CAPZ
  Arp1 octameric polymer = complex of 8 arp-1
  ACTR10:DCTN4:DCTN5:DCTN6 = complex of arp-11, Pointed end complex
  Pointed end complex = complex of dnc-5, dnc-4, dnc-6
  Dynactin arm = complex of DCTN1 dimer, Dynactin shoulder
  DCTN1 dimer = complex of 2 dnc-1
  Dynactin shoulder = complex of Dynamitin tetramer, DCTN3 dimer
  Dynamitin tetramer = complex of 4 dnc-2
  DCTN3 dimer = complex of 2 Ghost homologue of DCTN3
  Dynein complex = complex of 2 dlc-1, 2 dli-1, 2 dyci-1, DHC dimer
  DHC dimer = complex of 2 DYNC1H1 (dhc-1)
  RAB1:GTP:USO1 coatomer:PalmC-YKT6:p24 dimers:cargo:anykrin:spectrin:dynein:dynactin:microtubules = complex of RAB1:GTP:USO1:coatomer:PalmC-YKT6:p24 dimers:cargo:spectrin:anykrin, Dynein:Dynactin:microtubule
Evidence (PubMed): 9288971, 8991093, 9671725, 9380700, 9323141, 15632110, 11461920

7. cis-Golgi cis-SNARE binds NSF and SNAPs
Inputs: 3 SNAPs [cytosol] + NSF hexamer [cytosol] + cis-Golgi cis SNARE bundle [Golgi membrane]
Outputs: cis-SNARE:3xSNAP:NSF hexamer [Golgi membrane]
Where:
  SNAPs = any of snap-1, Homologues of NAPG
  Homologues of NAPG = any of NAPG (Y59A8B.25), NAPG (Y59A8B.8)
  NSF hexamer = complex of 6 NSF (nsf-1)
  cis-Golgi cis SNARE bundle = complex of cis-Golgi t-SNARES, ykt-6
  cis-Golgi t-SNARES = any of GOSR1:GOSR2:STX5, GOSR1:BET1:STX5
  GOSR1:GOSR2:STX5 = complex of gos-28, memb-1, syx-5
  GOSR1:BET1:STX5 = complex of gos-28, nbet-1, syx-5
  cis-SNARE:3xSNAP:NSF hexamer = complex of 3 SNAPs, NSF hexamer, cis-Golgi cis SNARE bundle
Evidence (PubMed): 16912714, 19164740, 8620540, 8221884

8. cis-Golgi t-SNAREs bind YKT6 on tethered vesicle
Inputs: RAB1:GTP:USO1:coatomer:PalmC-YKT6:p24 dimers:cargo:spectrin:anykrin:COG complex:GOLGA2:GORASP1:GOLGB1:TMEM115 + cis-Golgi t-SNARES
Outputs: RAB1:GTP:USO1:coatomer:p24 dimers:cargo:spectrin:ankyrin:COG complex:GOLGA2:GORASP1:TMEM115:cis-SNARE complex
Takes place in: Golgi membrane
Where:
  RAB1:GTP:USO1:coatomer:PalmC-YKT6:p24 dimers:cargo:spectrin:anykrin:COG complex:GOLGA2:GORASP1:GOLGB1:TMEM115 = complex of GOLGB1 homodimer, RAB1:GTP:USO1:coatomer:PalmC-YKT6:p24 dimers:cargo:spectrin:anykrin, COG complex, GOLGA2:GORASP1, TMEM115 (F11A10.6)
  GOLGB1 homodimer = complex of 2 Ghost homologue of GOLGB1
  COG complex = complex of cogc-2, cogc-8, cogc-4, cogc-5, cogc-3, Ghost homologue of COG7, cogc-6, cogc-1
  GOLGA2:GORASP1 = complex of golg-2, GORASP1 (Y42H9AR.1)
  RAB1:GTP:USO1:coatomer:p24 dimers:cargo:spectrin:ankyrin:COG complex:GOLGA2:GORASP1:TMEM115:cis-SNARE complex = complex of RAB1:GTP:USO1:coatomer:PalmC-YKT6:p24 dimers:cargo:spectrin:anykrin:COG complex:GOLGA2:GORASP1:GOLGB1:TMEM115, cis-Golgi t-SNARES
Evidence (PubMed): 22013193, 9382863, 14742712, 12388752, 23839779

Members (58): C15H9.11, F11A10.6, Y42H9AR.1, Y59A8B.25, Y59A8B.8, ZK757.10, arf-1, arf-5, arp-1, arp-11, cfh-1, cogc-1, cogc-2, cogc-3, cogc-4, cogc-5, cogc-6, cogc-8, copa-1, copb-1, copb-2, copd-1, cope-1, copg-1, copz-1, dhc-1, dlc-1, dli-1, dnc-1, dnc-2, dnc-4, dnc-5, dnc-6, dyci-1, erd-2.1, gbf-1, golg-2, gos-28, memb-1, nbet-1, nsf-1, nssp-38, rab-1, rfgp-1, rfgp-2, sel-9, sma-1, snap-1, spc-1, spc-2, syx-5, tmed-10, tmed-12, tmed-3, tmed-4, unc-70, uso-1, ykt-6